# RNA processing > organelle machinery > RNA modification > C-to-U RNA editing > PPR-type RNA editing factor activities > RNA editing factor (DOT4)

Organism: Asparagus officinalis
Source: MapMan bin assignment (PLAZA 5.0)

Genes assigned to this bin (1):
- evm.TU.AsparagusV1_01.1790.V1.1

Identifier: 16.11.3.3.4.59
Parent bin: RNA processing > organelle machinery > RNA modification > C-to-U RNA editing > PPR-type RNA editing factor activities
